UMP biosynthesis via salvage pathway in Oceanibaculum pacificum

Class: Pyrimidine metabolism. Proteins placed by automatic annotation (unreviewed entries).

Sub-pathway: UMP from uracil
Step 1 of 1: uracil phosphoribosyltransferase (EC 2.4.2.9). Genes: upp (AUP43_04875, A0A154WFN3)
  UMP + diphosphate = 5-phospho-alpha-D-ribose 1-diphosphate + uracil [RHEA:13017]
